Organism: Massilistercora timonensis Marseille-P3756, genome GCF_900312975.1 (Clostridia); 7 of 11 orthologous groups of one pathway present.

- ThiC, 4-amino-2-methyl-5-hydroxymethylpyrimidine (HMP) synthase ThiC (COG0422; EC 4.1.99.17): C9996_RS06445 (WP_106789245.1, 436 aa)
  5-amino-1-(5-phospho-beta-D-ribosyl)imidazole + S-adenosyl-L-methionine = 4-amino-2-methyl-5-(phosphooxymethyl)pyrimidine + CO + 5'-deoxyadenosine + formate + L-methionine + 3 H(+)
- ThiD, Hydroxymethylpyrimidine/phosphomethylpyrimidine kinase (COG0351; EC 2.7.1.49;EC 2.7.4.7): C9996_RS04190 (WP_106788875.1, 271 aa), C9996_RS07990 (WP_055200142.1, 267 aa)
  4-amino-5-hydroxymethyl-2-methylpyrimidine + ATP = 4-amino-2-methyl-5-(phosphooxymethyl)pyrimidine + ADP + H(+); 4-amino-2-methyl-5-(phosphooxymethyl)pyrimidine + ATP = 4-amino-2-methyl-5-(diphosphooxymethyl)pyrimidine + ADP
- ThiE, Thiamine monophosphate synthase (COG0352; EC 2.5.1.3): C9996_RS04200 (WP_106788876.1, 213 aa), C9996_RS07995 (WP_004611584.1, 213 aa)
  (1) 2-[(2R,5Z)-2-carboxy-4-methylthiazol-5(2H)-ylidene]ethyl phosphate + 4-amino-2-methyl-5-(diphosphooxymethyl)pyrimidine + 2 H(+) = thiamine phosphate + CO2 + diphosphate. (2) 2-(2-carboxy-4-methylthiazol-5-yl)ethyl phosphate + 4-amino-2-methyl-5-(diphosphooxymethyl)pyrimidine + 2 H(+) = thiamine phosphate + CO2 + diphosphate. (3) 4-methyl-5-(2-phosphooxyethyl)-thiazole + 4-amino-2-methyl-5-(diphosphooxymethyl)pyrimidine + H(+) = thiamine phosphate + diphosphate
- ThiI, Adenylyl- and sulfurtransferase ThiI (COG0301; EC 2.8.1.4): C9996_RS12490 (WP_106790245.1, 393 aa)
  [ThiI sulfur-carrier protein]-S-sulfanyl-L-cysteine + a uridine in tRNA + 2 reduced [2Fe-2S]-[ferredoxin] + ATP + H(+) = [ThiI sulfur-carrier protein]-L-cysteine + a 4-thiouridine in tRNA + 2 oxidized [2Fe-2S]-[ferredoxin] + AMP + diphosphate
- ThiH, 2-iminoacetate synthase ThiH (COG1060; EC 4.1.99.19): C9996_RS05770 (WP_106789122.1, 473 aa)
  L-tyrosine + S-adenosyl-L-methionine + NADPH = 2-iminoacetate + 4-methylphenol + 5'-deoxyadenosine + L-methionine + NADP(+)
- ThiM, Hydroxyethylthiazole kinase (COG2145; EC 2.7.1.50): C9996_RS04205 (WP_106788877.1, 273 aa)
  5-(2-hydroxyethyl)-4-methylthiazole + ATP = 4-methyl-5-(2-phosphooxyethyl)-thiazole + ADP + H(+)
- ThiN, Thiamine pyrophosphokinase (COG1564; EC 2.7.6.2): C9996_RS11990 (WP_106790156.1, 223 aa)
  thiamine + ATP = thiamine diphosphate + AMP + H(+)
Not found in this genome: ThiS (COG2104), ThiG (COG2022), ThiL (COG0611), ThiR (COG1992)

Pathway or system: Thiamine biosynthesis.
